# Circadian entrainment - Neophocaena asiaeorientalis asiaeorientalis (Yangtze finless porpoise)
KEGG pathway nasi04713
Organism: Neophocaena asiaeorientalis asiaeorientalis (Yangtze finless porpoise) (Eukaryotes > Animals > Mammals > Artiodactyla)
Projected from a reference pathway through KEGG orthologs, so not all of it need apply to this organism.
Class: Organismal Systems > Environmental adaptation

[Interactions and regulation (reference wiring, genes placed by orthology)]
ITPR1/ITPR3 is linked to NOS1 and CALM1 group (CALM1, CALM2, CALML6, CALML4, CALM3, 112400993 [CALM], 112407558 [CALM], 112407559 [CALM]) via Calcium cation.
CALM1 group activates CAMK2A group (CAMK2A, CAMK2G, CAMK2D, CAMK2B).
CAMK2A group activates NOS1 by phosphorylation.
CAMK2A group indirectly activates MAPK3/MAPK1.
NOS1 is linked to MAPK3/MAPK1 and RASD1 via Nitric oxide.
NOS1 binds 112403901 [NOS1AP].
112403901 [NOS1AP] binds RASD1.
RASD1 activates GNAI2 group (GNAI2, GNAI1, GNAI3, GNAO1, GNB1, GNB2, GNB3, GNB4, GNB5, GNG2, GNG3, GNG4, GNG5, GNG7, GNG8, GNG10, GNG11, GNG12, GNG13, GNGT1, GNGT2).
GNAI2 group indirectly activates MAPK3/MAPK1.
MAPK3/MAPK1 activates RPS6KA5 by phosphorylation.
RPS6KA5 activates CREB1 by phosphorylation.
CREB1 induces expression of PER1/PER2/PER3 and FOS.
RYR1/RYR2/RYR3 is linked to NOS1 and CALM1 group via Calcium cation.
L-Glutamate is linked to GRIA1 group (GRIA1, GRIA2, GRIA3, GRIA4) and GRIN1 group (GRIN1, GRIN2A, GRIN2B, GRIN2C, GRIN2D) (relation type not given).
GRIN1 group is linked to NOS1 and CALM1 group via Calcium cation.
GRIN1 group indirectly activates CACNA1G/CACNA1H/CACNA1I.
CACNA1G/CACNA1H/CACNA1I is linked to NOS1 and CALM1 group via Calcium cation.
GRIA1 group indirectly activates GRIN1 group.
GRIN1 group indirectly activates CACNA1C/CACNA1D.
CACNA1C/CACNA1D is linked to CALM1 group and NOS1 via Calcium cation.
NOS1 is linked to GUCY1A1 group (GUCY1A1, GUCY1A2, GUCY1B1, 112406682 [GUCY1B]) via Nitric oxide.
GUCY1A1 group is linked to PRKG1/PRKG2 via 3',5'-Cyclic GMP.
PRKG1/PRKG2 indirectly activates CREB1.
ADCYAP1 activates ADCYAP1R1.
ADCYAP1R1 activates GNB1 group (GNB1, GNB2, GNB3, GNB4, GNB5, GNG2, GNG3, GNG4, GNG5, GNG7, GNG8, GNG10, GNG11, GNG12, GNG13, GNGT1, GNGT2, 112402955 [GNAS], 112402987 [GNAS]).
GNB1 group activates ADCY1 group (ADCY1, ADCY2, ADCY3, ADCY4, ADCY5, ADCY6, ADCY7, ADCY8, ADCY9, ADCY10).
ADCY1 group is linked to PRKACA/PRKACB via 3',5'-Cyclic AMP.
PRKACA/PRKACB activates CREB1 by phosphorylation.
PRKACA/PRKACB indirectly activates RPS6KA5.
ADCYAP1R1 activates 112402955 [GNAS]/112402987 [GNAS].
112402955 [GNAS]/112402987 [GNAS] activates ADCY1 group.
112402955 [GNAS]/112402987 [GNAS] dissociates from GNB2 group (GNB1, GNB2, GNB3, GNB4, GNB5, GNG2, GNG3, GNG4, GNG5, GNG7, GNG8, GNG10, GNG11, GNG12, GNG13, GNGT1, GNGT2).
GNB2 group indirectly activates MAPK3/MAPK1.
RASD1 indirectly inhibits GNB2 group and PRKACA/PRKACB.
Melatonin is linked to MTNR1B (relation type not given).
MTNR1B activates GNAI1 group (GNAI2, GNAI1, GNAI3, GNB1, GNB2, GNB3, GNB4, GNB5, GNG2, GNG3, GNG4, GNG5, GNG7, GNG8, GNG10, GNG11, GNG12, GNG13, GNGT1, GNGT2) and GNB3 group (GNB1, GNB2, GNB3, GNB4, GNB5, GNG2, GNG3, GNG4, GNG5, GNG7, GNG8, GNG10, GNG11, GNG12, GNG13, GNGT1, GNGT2, 112395611 [GNAQ]).
GNAI1 group inhibits ADCY1 group.
GNB3 group activates PLCB2 group (PLCB2, PLCB3, PLCB1, PLCB4).
PLCB2 group is linked to PRKCA/PRKCB/PRKCG via Diacylglycerol.
GNAI1 group activates KCNJ3 group (KCNJ3, KCNJ6, KCNJ9, KCNJ5).

[Genes]
CALM1 (112393864): calmodulin-1 [K02183]
112400993: calmodulin-like [K02183]
CALM2 (112405194): calmodulin-2 [K02183]
112407558: calmodulin-like [K02183]
112407559: calmodulin-like protein 3 [K02183]
CALML6 (112409928): calmodulin-like protein 6 isoform X1 [K02183]
CALML4 (112410874): calmodulin-like protein 4 isoform X1 [K02183]
CALM3 (112415452): calmodulin-3 [K02183]
PER2 (112404689): period circadian protein 2 [K02633]
PRKCA (112410312): protein kinase C alpha type [K02677; EC 2.7.11.13]
MTNR1B (112390353): LOW QUALITY PROTEIN: melatonin receptor type 1B [K04286]
PRKACA (112414741): cAMP-dependent protein kinase catalytic subunit alpha [K04345; EC 2.7.11.11]
PRKACB (112415075): cAMP-dependent protein kinase catalytic subunit beta isoform X1 [K04345; EC 2.7.11.11]
GNG12 (112392790): guanine nucleotide-binding protein G(I)/G(S)/G(O) subunit gamma-12 [K04347]
MAPK3 (112399342): mitogen-activated protein kinase 3 [K04371; EC 2.7.11.24]
MAPK1 (112412232): mitogen-activated protein kinase 1 [K04371; EC 2.7.11.24]
FOS (112394907): proto-oncogene c-Fos [K04379]
RPS6KA5 (112393859): ribosomal protein S6 kinase alpha-5 isoform X1 [K04445; EC 2.7.11.1]
CAMK2A (112391103): calcium/calmodulin-dependent protein kinase type II subunit alpha [K04515; EC 2.7.11.17]
CAMK2G (112396793): calcium/calmodulin-dependent protein kinase type II subunit gamma isoform X1 [K04515; EC 2.7.11.17]
CAMK2D (112400110): calcium/calmodulin-dependent protein kinase type II subunit delta [K04515; EC 2.7.11.17]
CAMK2B (112401050): calcium/calmodulin-dependent protein kinase type II subunit beta [K04515; EC 2.7.11.17]
GNAO1 (112403775): LOW QUALITY PROTEIN: guanine nucleotide-binding protein G(o) subunit alpha [K04534]
GNB1 (112409899): guanine nucleotide-binding protein G(I)/G(S)/G(T) subunit beta-1 [K04536]
GNB2 (112399926): guanine nucleotide-binding protein G(I)/G(S)/G(T) subunit beta-2 [K04537]
GNB4 (112406364): guanine nucleotide-binding protein subunit beta-4 isoform X1 [K04538]
GNB5 (112405787): guanine nucleotide-binding protein subunit beta-5 isoform X1 [K04539]
GNG3 (112402139): guanine nucleotide-binding protein G(I)/G(S)/G(O) subunit gamma-3 [K04540]
GNG4 (112410724): guanine nucleotide-binding protein G(I)/G(S)/G(O) subunit gamma-4 [K04541]
GNG5 (112415074): guanine nucleotide-binding protein G(I)/G(S)/G(O) subunit gamma-5 isoform X1 [K04542]
GNG7 (112396396): guanine nucleotide-binding protein G(I)/G(S)/G(O) subunit gamma-7 [K04543]
GNG8 (112415625): guanine nucleotide-binding protein G(I)/G(S)/G(O) subunit gamma-8 [K04544]
GNG10 (112391353): guanine nucleotide-binding protein G(I)/G(S)/G(O) subunit gamma-10 [K04545]
GNG11 (112414544): guanine nucleotide-binding protein G(I)/G(S)/G(O) subunit gamma-11 isoform X1 [K04546]
GNG13 (112409571): guanine nucleotide-binding protein G(I)/G(S)/G(O) subunit gamma-13 [K04547]
GNGT1 (112414575): guanine nucleotide-binding protein G(T) subunit gamma-T1 [K04548]
GNGT2 (112398559): guanine nucleotide-binding protein G(I)/G(S)/G(O) subunit gamma-T2 [K04549]
ADCYAP1R1 (112406281): pituitary adenylate cyclase-activating polypeptide type I receptor isoform X1 [K04587]
GNAI2 (112394627): guanine nucleotide-binding protein G(i) subunit alpha-2 [K04630]
GNAI1 (112395048): guanine nucleotide-binding protein G(i) subunit alpha-1 [K04630]
GNAI3 (112397853): guanine nucleotide-binding protein G(k) subunit alpha [K04630]
112402955: guanine nucleotide-binding protein G(s) subunit alpha isoforms XLas-like [K04632]
112402987: neuroendocrine secretory protein 55-like [K04632]
112395611: guanine nucleotide-binding protein G(q) subunit alpha [K04634]
CACNA1C (112391637): voltage-dependent L-type calcium channel subunit alpha-1C isoform X1 [K04850]
CACNA1D (112400535): voltage-dependent L-type calcium channel subunit alpha-1D isoform X1 [K04851]
CACNA1G (112398916): voltage-dependent calcium channel T type alpha-1G [K04854]
CACNA1H (112409448): voltage-dependent calcium channel T type alpha-1H [K04855]
CACNA1I (112394623): voltage-dependent calcium channel T type alpha-1I [K04856]
ITPR1 (112400978): inositol 1,4,5-trisphosphate receptor type 1 isoform X1 [K04958]
ITPR3 (112414026): inositol 1,4,5-trisphosphate receptor type 3 [K04960]
RYR1 (112392404): ryanodine receptor 1 [K04961]
RYR2 (112410748): ryanodine receptor 2 [K04962]
RYR3 (112391188): ryanodine receptor 3 [K04963]
KCNJ3 (112393594): potassium inwardly-rectifying channel subfamily J member 3 [K04997]
KCNJ5 (112396859): potassium inwardly-rectifying channel subfamily J member 5 [K04999]
KCNJ6 (112408675): potassium inwardly-rectifying channel subfamily J member 6 [K05000]
KCNJ9 (112403145): potassium inwardly-rectifying channel subfamily J member 9 [K05002]
GRIA1 (112409808): glutamate receptor 1 [K05197]
GRIA2 (112400406): glutamate receptor 2 [K05198]
GRIA3 (112401117): glutamate receptor 3 [K05199]
GRIA4 (112415743): glutamate receptor 4 [K05200]
GRIN1 (112411379): LOW QUALITY PROTEIN: glutamate receptor ionotropic, NMDA 1 [K05208]
GRIN2A (112409459): glutamate receptor ionotropic, NMDA 2A isoform X1 [K05209]
GRIN2B (112391785): glutamate receptor ionotropic, NMDA 2B [K05210]
GRIN2C (112410166): glutamate receptor ionotropic, NMDA 2C [K05211]
GRIN2D (112415322): glutamate receptor ionotropic, NMDA 2D [K05212]
ADCYAP1 (112408322): pituitary adenylate cyclase-activating polypeptide [K05262]
PLCB2 (112391181): 1-phosphatidylinositol 4,5-bisphosphate phosphodiesterase beta-2 isoform X1 [K05858; EC 3.1.4.11]
PLCB3 (112402291): 1-phosphatidylinositol 4,5-bisphosphate phosphodiesterase beta-3 [K05858; EC 3.1.4.11]
PLCB1 (112412530): 1-phosphatidylinositol 4,5-bisphosphate phosphodiesterase beta-1 [K05858; EC 3.1.4.11]
PLCB4 (112412538): 1-phosphatidylinositol 4,5-bisphosphate phosphodiesterase beta-4 [K05858; EC 3.1.4.11]
CREB1 (112395221): cyclic AMP-responsive element-binding protein 1 isoform X1 [K05870]
PRKG1 (112399588): cGMP-dependent protein kinase 1 isoform X1 [K07376; EC 2.7.11.12]
GNB3 (112391810): guanine nucleotide-binding protein G(I)/G(S)/G(T) subunit beta-3 isoform X1 [K07825]
GNG2 (112392854): guanine nucleotide-binding protein G(I)/G(S)/G(O) subunit gamma-2 isoform X1 [K07826]
RASD1 (112404865): RAS, dexamethasone-induced Ras-related protein 1 [K07843]
ADCY1 (112400149): adenylate cyclase type 1 [K08041; EC 4.6.1.1]
ADCY2 (112404518): adenylate cyclase type 2 [K08042; EC 4.6.1.1]
ADCY3 (112412774): adenylate cyclase type 3 isoform X1 [K08043; EC 4.6.1.1]
ADCY4 (112405010): adenylate cyclase type 4 isoform X1 [K08044; EC 4.6.1.1]
ADCY5 (112407274): LOW QUALITY PROTEIN: adenylate cyclase type 5 [K08045; EC 4.6.1.1]
ADCY6 (112394265): adenylate cyclase type 6 [K08046; EC 4.6.1.1]
ADCY7 (112401228): adenylate cyclase type 7 isoform X1 [K08047; EC 4.6.1.1]
ADCY8 (112397114): adenylate cyclase type 8 [K08048; EC 4.6.1.1]
ADCY9 (112409457): adenylate cyclase type 9 [K08049; EC 4.6.1.1]
ADCY10 (112398043): adenylate cyclase type 10 [K11265; EC 4.6.1.1]
GUCY1A1 (112400435): guanylate cyclase soluble subunit alpha-1 [K12318; EC 4.6.1.2]
GUCY1A2 (112415741): guanylate cyclase soluble subunit alpha-2 [K12318; EC 4.6.1.2]
GUCY1B1 (112400440): guanylate cyclase soluble subunit beta-1 isoform X1 [K12319; EC 4.6.1.2]
112406682: LOW QUALITY PROTEIN: guanylate cyclase soluble subunit beta-2-like [K12319; EC 4.6.1.2]
NOS1 (112408771): nitric oxide synthase, brain [K13240; EC 1.14.13.39]
112403901: carboxyl-terminal PDZ ligand of neuronal nitric oxide synthase protein [K16513]
PRKG2 (112414514): cGMP-dependent protein kinase 2 isoform X1 [K19477; EC 2.7.11.12]
PRKCB (112399411): protein kinase C beta type isoform X1 [K19662; EC 2.7.11.13]
PRKCG (112397907): protein kinase C gamma type [K19663; EC 2.7.11.13]
PER1 (112401894): period circadian protein 1 [K21944]
PER3 (112402777): period circadian protein 3 [K21945]
